Glycerophospholipid metabolism in Protaetiibacter intestinalis

Class: Membrane lipid metabolism. Proteins placed by automatic annotation (unreviewed entries).

Member: glycerol-3-phosphate dehydrogenase [NAD(P)(+)] (EC 1.1.1.94); glycerol-3-phosphate dehydrogenase (NAD(+)) (EC 1.1.1.8). Genes: gpsA (D7I47_09845, A0A387B860)
  sn-glycerol 3-phosphate + NAD(+) = dihydroxyacetone phosphate + NADH + H(+) [RHEA:11092]
  sn-glycerol 3-phosphate + NADP(+) = dihydroxyacetone phosphate + NADPH + H(+) [RHEA:11096]
